# Glycerophospholipid metabolism - Rhizobium phaseoli
KEGG pathway rpha00564
Organism: Rhizobium phaseoli (Prokaryotes > Bacteria > Alphaproteobacteria > Rhizobium)
Projected from a reference pathway through KEGG orthologs, so not all of it need apply to this organism.
Class: Metabolism > Lipid metabolism

Phosphatidylcholine (PC) biosynthesis, PE => PC (module M00091, complete in this genome):
Step 1: Phosphatidylethanolamine => Phosphatidyl-N-methylethanolamine. S-Adenosyl-L-methionine + Phosphatidylethanolamine <=> S-Adenosyl-L-homocysteine + Phosphatidyl-N-methylethanolamine (R02056, EC 2.1.1.17). Catalysed by phosphatidylethanolamine/phosphatidyl-N-methylethanolamine N-methyltransferase: AMC79_CH00357, AMC79_CH01250.
Step 2: Phosphatidyl-N-methylethanolamine => Phosphatidyl-N-dimethylethanolamine. S-Adenosyl-L-methionine + Phosphatidyl-N-methylethanolamine <=> S-Adenosyl-L-homocysteine + Phosphatidyl-N-dimethylethanolamine (R03424, EC 2.1.1.71). Catalysed by phosphatidylethanolamine/phosphatidyl-N-methylethanolamine N-methyltransferase: AMC79_CH00357, AMC79_CH01250.
Step 3: Phosphatidyl-N-dimethylethanolamine => Phosphatidylcholine. S-Adenosyl-L-methionine + Phosphatidyl-N-dimethylethanolamine <=> S-Adenosyl-L-homocysteine + Phosphatidylcholine (R01320, EC 2.1.1.71). Catalysed by phosphatidylethanolamine/phosphatidyl-N-methylethanolamine N-methyltransferase: AMC79_CH00357, AMC79_CH01250.

Phosphatidylethanolamine (PE) biosynthesis, PA => PS => PE (module M00093, complete in this genome):
Step 1: Phosphatidate => CDP-diacylglycerol. CTP + Phosphatidate <=> Diphosphate + CDP-diacylglycerol (R01799, EC 2.7.7.41). Catalysed by phosphatidate cytidylyltransferase: AMC79_PD00229, cdsA (AMC79_CH02098).
Step 2: CDP-diacylglycerol => Phosphatidylserine. CDP-diacylglycerol + L-Serine <=> CMP + Phosphatidylserine (R01800, EC 2.7.8.8). Catalysed by CDP-diacylglycerol---serine O-phosphatidyltransferase: pssA (AMC79_CH01438).
Step 3: Phosphatidylserine => Phosphatidylethanolamine. Phosphatidylserine <=> Phosphatidylethanolamine + CO2 (R02055, EC 4.1.1.65). Catalysed by phosphatidylserine decarboxylase: psd (AMC79_CH01439).

Further reactions:
- Phosphatidylcholine => Phosphatidate. Phosphatidylcholine + H2O <=> Phosphatidate + Choline (R01310, EC 3.1.4.4). Catalysed by phospholipase D1/2: AMC79_PD00470.
- 1,2-Diacyl-sn-glycerol => Phosphatidate. ATP + 1,2-Diacyl-sn-glycerol <=> ADP + Phosphatidate (R02240, EC 2.7.1.107). Catalysed by diacylglycerol kinase (ATP): dgkA (AMC79_CH02571).
- 1,2-Diacyl-sn-glycerol => Diacylglycerylhomoserine. 1,2-Diacyl-sn-glycerol + S-Adenosyl-L-methionine <=> Diacylglycerylhomoserine + 5'-Methylthioadenosine (R09072). Catalysed by S-adenosylmethionine-diacylglycerol 3-amino-3-carboxypropyl transferase: AMC79_CH03031.
- Diacylglycerylhomoserine => Diacylglyceryl-N,N,N-trimethylhomoserine. Diacylglycerylhomoserine + 3 S-Adenosyl-L-methionine <=> Diacylglyceryl-N,N,N-trimethylhomoserine + 3 S-Adenosyl-L-homocysteine (R09073). Catalysed by S-adenosylmethionine-diacylgycerolhomoserine-N-methlytransferase: AMC79_CH03032.
- sn-Glycero-3-phosphocholine => sn-Glycerol 3-phosphate + Choline. sn-Glycero-3-phosphocholine + H2O <=> Choline + sn-Glycerol 3-phosphate (R01030, EC 3.1.4.46). Catalysed by glycerophosphoryl diester phosphodiesterase: AMC79_CH01204, AMC79_PD00200, AMC79_CH02902.
- sn-Glycerol 3-phosphate <=> Glycerone phosphate. sn-Glycerol 3-phosphate + NAD+ <=> Glycerone phosphate + NADH + H+ (R00842, EC 1.1.1.94). Catalysed by glycerol-3-phosphate dehydrogenase (NAD(P)+): gpsA (AMC79_CH04120).
- 1-Acyl-sn-glycerol 3-phosphate => Phosphatidate. Phosphatidate + CoA <=> 1-Acyl-sn-glycerol 3-phosphate + Acyl-CoA (R02241, EC 2.3.1.51). Catalysed by 1-acyl-sn-glycerol-3-phosphate acyltransferase: AMC79_CH04010.
- sn-Glycerol 3-phosphate <=> Glycerone phosphate. sn-Glycerol 3-phosphate + NADP+ <=> Glycerone phosphate + NADPH + H+ (R00844, EC 1.1.1.94). Catalysed by glycerol-3-phosphate dehydrogenase (NAD(P)+): gpsA.
- sn-Glycerol 3-phosphate <=> Glycerone phosphate. sn-Glycerol 3-phosphate + FAD <=> Glycerone phosphate + FADH2 (R00848, EC 1.1.5.3). Catalysed by glycerol-3-phosphate dehydrogenase: AMC79_PD00267, glpD (AMC79_PD00355).
- sn-Glycerol 3-phosphate => 1-Acyl-sn-glycerol 3-phosphate. Acyl phosphate + sn-Glycerol 3-phosphate <=> 1-Acyl-sn-glycerol 3-phosphate + Orthophosphate (R12241, EC 2.3.1.275). Catalysed by acyl phosphate:glycerol-3-phosphate acyltransferase: plsY (AMC79_CH01676).
- Phosphatidylethanolamine => Phosphatidate. Phosphatidylethanolamine + H2O <=> Ethanolamine + Phosphatidate (R02051, EC 3.1.4.4). Catalysed by phospholipase D1/2: AMC79_PD00470.
- sn-Glycero-3-phosphoethanolamine => Ethanolamine + sn-Glycerol 3-phosphate. sn-Glycero-3-phosphoethanolamine + H2O <=> Ethanolamine + sn-Glycerol 3-phosphate (R01470, EC 3.1.4.46). Catalysed by glycerophosphoryl diester phosphodiesterase: AMC79_CH01204, AMC79_PD00200, AMC79_CH02902.
- 2-Acyl-sn-glycero-3-phosphoethanolamine => Phosphatidylethanolamine. Acyl-[acyl-carrier protein] + 2-Acyl-sn-glycero-3-phosphoethanolamine <=> Acyl-carrier protein + Phosphatidylethanolamine (R04864, EC 2.3.1.40). Catalysed by acyl-[acyl-carrier-protein]-phospholipid O-acyltransferase / long-chain-fatty-acid--[acyl-carrier-protein] ligase: aas (AMC79_CH01068).
- CDP-diacylglycerol => Phosphatidylglycerophosphate. CDP-diacylglycerol + sn-Glycerol 3-phosphate <=> CMP + Phosphatidylglycerophosphate (R01801, EC 2.7.8.5). Catalysed by CDP-diacylglycerol---glycerol-3-phosphate 3-phosphatidyltransferase: AMC79_CH03302, pgsA (AMC79_CH01498).
- CDP-diacylglycerol + Phosphatidylglycerol => Cardiolipin. Phosphatidylglycerol + CDP-diacylglycerol <=> Cardiolipin + CMP (R02030, EC 2.7.8.41). Catalysed by cardiolipin synthase (CMP-forming): pgsA.
- Phosphatidylglycerol => Cardiolipin. 2 Phosphatidylglycerol <=> Cardiolipin + Glycerol (R07390, EC 2.7.8.-). Catalysed by cardiolipin synthase A/B: cls (AMC79_PB00175).
- CDP-diacylglycerol => Phosphatidylcholine. CDP-diacylglycerol + Choline <=> CMP + Phosphatidylcholine (R05794, EC 2.7.8.24). Catalysed by phosphatidylcholine synthase: pcs (AMC79_CH02203).

Other genes on the map:
- AMC79_CH03748: lysophospholipase protein [K01048; EC 3.1.1.5]

Modules complete in this genome:
- Phosphatidylcholine (PC) biosynthesis, PE => PC (M00091)
- Phosphatidylethanolamine (PE) biosynthesis, PA => PS => PE (M00093)
